Siroheme biosynthesis in Polynucleobacter antarcticus

Class: Porphyrin-containing compound metabolism. Proteins placed by automatic annotation (unreviewed entries).

Other members. Genes: cobA (DCO16_09030, A0A6M9PWE1)
